Organism: Flavobacterium johnsoniae. Proteins placed by automatic annotation (unreviewed entries).

Sub-pathway: FAD from FMN
Step 1 of 1: FAD synthase (EC 2.7.7.2); riboflavin kinase (EC 2.7.1.26). Genes: BKM63_05160 (A0A1J7BY88)
  FMN + ATP + H(+) = FAD + diphosphate [RHEA:17237]
  riboflavin + ATP = FMN + ADP + H(+) [RHEA:14357]

Pathway: FAD biosynthesis (cofactor biosynthesis) in Flavobacterium johnsoniae.
